UDP-alpha-D-glucuronate biosynthesis in Araneus ventricosus

Class: Nucleotide-sugar biosynthesis. Proteins placed by automatic annotation (unreviewed entries).

Sub-pathway: UDP-alpha-D-glucuronate from UDP-alpha-D-glucose
Step 1 of 1: UDP-glucose 6-dehydrogenase (EC 1.1.1.22). Genes: UGDH_1 (AVEN_177845_1, A0A4Y2FZP1)
  UDP-alpha-D-glucose + 2 NAD(+) + H2O = UDP-alpha-D-glucuronate + 2 NADH + 3 H(+) [RHEA:23596]
